Galactose metabolism in Pandoraea terrae

Class: Carbohydrate metabolism. Proteins placed by automatic annotation (unreviewed entries).

Member: UDP-glucose 4-epimerase (EC 5.1.3.2). Genes: lnpD (PTE30175_00753, A0A5E4SL44)
  UDP-alpha-D-glucose = UDP-alpha-D-galactose [RHEA:22168]
